Riboflavin metabolism - Frankia alni
KEGG pathway fal00740
Organism: Frankia alni (Prokaryotes > Bacteria > Actinomycetota > Frankia)
The steps and any description are KEGG's general ones. This genome's genes are matched to them by orthology.
Class: Metabolism > Metabolism of cofactors and vitamins

Riboflavin biosynthesis, plants and bacteria, GTP => riboflavin/FMN/FAD (module M00125, partly present)
1. GTP => 2,5-Diamino-6-(5-phospho-D-ribosylamino)pyrimidin-4(3H)-one. GTP + 4 H2O <=> Formate + 2,5-Diamino-6-(5-phospho-D-ribosylamino)pyrimidin-4(3H)-one + 2 Orthophosphate (R00425, EC 3.5.4.25). Catalysed by 3,4-dihydroxy 2-butanone 4-phosphate synthase / GTP cyclohydrolase II: ribA (FRAAL5220).
2. 2,5-Diamino-6-(5-phospho-D-ribosylamino)pyrimidin-4(3H)-one => 5-Amino-6-(5'-phosphoribosylamino)uracil. 2,5-Diamino-6-(5-phospho-D-ribosylamino)pyrimidin-4(3H)-one + H2O <=> 5-Amino-6-(5'-phosphoribosylamino)uracil + Ammonia (R03459, EC 3.5.4.26). Catalysed by diaminohydroxyphosphoribosylaminopyrimidine deaminase / 5-amino-6-(5-phosphoribosylamino)uracil reductase: FRAAL5222.
3. 5-Amino-6-(5'-phosphoribosylamino)uracil => 5-Amino-6-(5'-phospho-D-ribitylamino)uracil. 5-Amino-6-(5'-phospho-D-ribitylamino)uracil + NADP+ <=> 5-Amino-6-(5'-phosphoribosylamino)uracil + NADPH + H+ (R03458, EC 1.1.1.193). Catalysed by diaminohydroxyphosphoribosylaminopyrimidine deaminase / 5-amino-6-(5-phosphoribosylamino)uracil reductase: FRAAL5222.
4. 5-Amino-6-(5'-phospho-D-ribitylamino)uracil => 5-Amino-6-(1-D-ribitylamino)uracil. Reaction R07280. No gene is listed for this step.
5. New starting compound: D-Ribulose 5-phosphate => L-3,4-Dihydroxybutan-2-one 4-phosphate. D-Ribulose 5-phosphate <=> L-3,4-Dihydroxybutan-2-one 4-phosphate + Formate (R07281, EC 4.1.99.12). Catalysed by 3,4-dihydroxy 2-butanone 4-phosphate synthase / GTP cyclohydrolase II: ribA.
6. 5-Amino-6-(1-D-ribitylamino)uracil + L-3,4-Dihydroxybutan-2-one 4-phosphate => 6,7-Dimethyl-8-(D-ribityl)lumazine. 5-Amino-6-(1-D-ribitylamino)uracil + L-3,4-Dihydroxybutan-2-one 4-phosphate <=> 6,7-Dimethyl-8-(D-ribityl)lumazine + 2 H2O + Orthophosphate (R04457, EC 2.5.1.78). Catalysed by 6,7-dimethyl-8-ribityllumazine synthase: ribE (FRAAL5219).
7. 6,7-Dimethyl-8-(D-ribityl)lumazine => Riboflavin. 2 6,7-Dimethyl-8-(D-ribityl)lumazine <=> Riboflavin + 5-Amino-6-(1-D-ribitylamino)uracil (R00066, EC 2.5.1.9). Catalysed by riboflavin synthase: ribC (FRAAL5221).
8. Riboflavin => FMN. ATP + Riboflavin <=> ADP + FMN (R00549, EC 2.7.1.26). Catalysed by riboflavin kinase / FMN adenylyltransferase: ribF (FRAAL5755).
9. FMN => FAD. ATP + FMN <=> Diphosphate + FAD (R00161, EC 2.7.7.2). Catalysed by riboflavin kinase / FMN adenylyltransferase: ribF.

Further reactions
  Reduced FMN => Dimethylbenzimidazole. Reduced FMN + Oxygen <=> Dimethylbenzimidazole + D-Erythrose 4-phosphate + H2O (R09083, EC 1.13.11.79). Catalysed by 5,6-dimethylbenzimidazole synthase: FRAAL4424.
  Dimethylallyl phosphate + Reduced FMN => Prenylated FMNH2. Dimethylallyl phosphate + Reduced FMN <=> Prenylated FMNH2 + Orthophosphate (R11225, EC 2.5.1.129). Catalysed by flavin prenyltransferase: FRAAL1008.
  FMN => Reduced FMN. Reduced FMN + NADP+ <=> FMN + NADPH + H+ (R05706, EC 1.5.1.38). Catalysed by FMN reductase: FRAAL0777, ssuE (FRAAL5630).

Compounds on the reference map, across all species
FAD; GTP; FMN; D-Ribulose 5-phosphate; Dimethylallyl diphosphate; Riboflavin; Ribitol; Reduced riboflavin; 5-Amino-6-(5'-phosphoribosylamino)uracil; 2,5-Diamino-6-(5-phospho-D-ribosylamino)pyrimidin-4(3H)-one; FADH2; Prenol; Lumichrome; Reduced FMN; Dimethylbenzimidazole; 6,7-Dimethyl-8-(D-ribityl)lumazine; 5-Amino-6-(5'-phospho-D-ribitylamino)uracil; 5-Amino-6-(1-D-ribitylamino)uracil; 7-Hydroxy-6-methyl-8-ribityllumazine; L-3,4-Dihydroxybutan-2-one 4-phosphate; 2-Amino-5-formylamino-6-(5-phospho-D-ribosylamino)pyrimidin-4(3H)-one; 2,5-Diamino-6-(5-phospho-D-ribitylamino)pyrimidin-4(3H)-one; Dimethylallyl phosphate; Prenylated FMNH2

Related pathways
  Pentose phosphate pathway; Pentose and glucuronate interconversions; Purine metabolism; Porphyrin metabolism; Terpenoid backbone biosynthesis
